A KEGG organism pathway
Organism: Weissella viridescens (Prokaryotes > Bacteria > Bacilli > Weissella)
The steps and any description are KEGG's general ones. This genome's genes are matched to them by orthology.

## Reactions
- D-Glucose 1-phosphate <=> D-Glucose 6-phosphate (R08639, EC 5.4.2.2). Catalysed by phosphoglucomutase: IE337_05955.
- 1D-myo-Inositol 3-phosphate => myo-Inositol. 1D-myo-Inositol 3-phosphate + H2O <=> myo-Inositol + Orthophosphate (R01187, EC 3.1.3.25). Catalysed by myo-inositol-1(or 4)-monophosphatase: IE337_03800.
- D-Glucose => D-Glucose 6-phosphate. ATP + D-Glucose <=> ADP + D-Glucose 6-phosphate (R00299, EC 2.7.1.2). Catalysed by glucokinase: IE337_01565.

This pathway is Streptomycin biosynthesis - Weissella viridescens.
KEGG pathway wvr00521
Class: Metabolism > Biosynthesis of other secondary metabolites
